Organism: Brachypodium distachyon
Source: MapMan bin assignment (PLAZA 5.0)

Genes assigned to this bin (2):
- LOC100833530 (protein POLLENLESS 3-LIKE 2)
- LOC100825322 (uncharacterized LOC100825322)

MapMan bin: Cell cycle organisation > mitosis and meiosis > meiotic recombination > meiotic exit > meiotic exit regulator (MS5/TDM1)
Identifier: 13.3.5.6.1
Parent bin: Cell cycle organisation > mitosis and meiosis > meiotic recombination > meiotic exit
